Organism: Glycine max
Source: MapMan bin assignment (PLAZA 5.0)

Genes assigned to this bin (6):
LOC100783479, LOC100784697, LOC100788235, LOC100791410, LOC100791957, LOC100799527

MapMan bin: Phytohormone action > cytokinin > conjugation and degradation > UDP-dependent glycosyl transferase
Identifier: 11.4.3.1
Parent bin: Phytohormone action > cytokinin > conjugation and degradation
